Pathway: Ascorbate and aldarate metabolism - Pseudodesulfovibrio sediminis
KEGG pathway psef00053
Organism: Pseudodesulfovibrio sediminis (Prokaryotes > Bacteria > Thermodesulfobacteriota > Pseudodesulfovibrio)
Derived from the reference map by orthology, which does not show that the pathway is active here.
Class: Metabolism > Carbohydrate metabolism

## UDP-GlcA/GalA biosynthesis, UDP-Glc => UDP-GlcA => UDP-GalA (module M00999, complete in this genome)
Step 1: UDP-glucose => UDP-glucuronate. UDP-glucose + H2O + 2 NAD+ <=> UDP-glucuronate + 2 NADH + 2 H+ (R00286, EC 1.1.1.22). Catalysed by UDPglucose 6-dehydrogenase: ugd_1 (PSDVSF_02940), ugd_2 (PSDVSF_23590).
Step 2: UDP-glucuronate <=> UDP-D-galacturonate (R01385, EC 5.1.3.6). Catalysed by UDP-glucuronate 4-epimerase: PSDVSF_22650.

## Modules complete in this genome
UDP-GlcA/GalA biosynthesis, UDP-Glc => UDP-GlcA => UDP-GalA (M00999)
